Tricarboxylic acid cycle in Merismopedia glauca CCAP 1448/3

Class: Carbohydrate metabolism. Proteins placed by automatic annotation (unreviewed entries).

Sub-pathway: isocitrate from oxaloacetate
Step 1 of 2: citrate synthase (unknown stereospecificity) (EC 2.3.3.16); citrate (Si)-synthase (EC 2.3.3.1). Genes: C7B64_00610 (A0A2T1CA78)
  oxaloacetate + acetyl-CoA + H2O = citrate + CoA + H(+) [RHEA:16845]
Step 2 of 2: aconitate hydratase (EC 4.2.1.3); 2-methylisocitrate dehydratase (EC 4.2.1.99). Genes: acnB (C7B64_09305, A0A2T1C4V4)
  citrate = D-threo-isocitrate [RHEA:10336]
  (2S,3R)-3-hydroxybutane-1,2,3-tricarboxylate = 2-methyl-cis-aconitate + H2O [RHEA:17941]
